# Cell division > DNA replication > preinitiation > MCM replicative DNA helicase complex

Organism: Arabidopsis thaliana
Source: MapMan bin assignment (MapMan store resource 532)

Cell division > DNA replication > preinitiation > MCM replicative DNA helicase complex > component MCM2 (1):
- MCM2 (minichromosome maintenance (MCM2/3/5) family protein)

Cell division > DNA replication > preinitiation > MCM replicative DNA helicase complex > component MCM3 (1):
MCM3

Cell division > DNA replication > preinitiation > MCM replicative DNA helicase complex > component MCM4 (1):
MCM4

Cell division > DNA replication > preinitiation > MCM replicative DNA helicase complex > component MCM5 (1):
MCM5

Cell division > DNA replication > preinitiation > MCM replicative DNA helicase complex > component MCM6 (1):
- MCM6 (minichromosome maintenance (MCM2/3/5) family protein)

Cell division > DNA replication > preinitiation > MCM replicative DNA helicase complex > component MCM7 (1):
PRL

Cell division > DNA replication > preinitiation > MCM replicative DNA helicase complex > associated component ETG1 (1):
- ETG1 (E2F target protein 1 (ETG1))

Cell division > DNA replication > preinitiation > MCM replicative DNA helicase complex > associated component BICE1 (1):
- EDA35 (temperature sensing protein-like protein)

Identifier: 13.1.1.2
Parent bin: Cell division > DNA replication > preinitiation
Child terms with annotated genes: Cell division > DNA replication > preinitiation > MCM replicative DNA helicase complex > component MCM2 (1); Cell division > DNA replication > preinitiation > MCM replicative DNA helicase complex > component MCM3 (1); Cell division > DNA replication > preinitiation > MCM replicative DNA helicase complex > component MCM4 (1); Cell division > DNA replication > preinitiation > MCM replicative DNA helicase complex > component MCM5 (1); Cell division > DNA replication > preinitiation > MCM replicative DNA helicase complex > component MCM6 (1); Cell division > DNA replication > preinitiation > MCM replicative DNA helicase complex > component MCM7 (1); Cell division > DNA replication > preinitiation > MCM replicative DNA helicase complex > associated component ETG1 (1); Cell division > DNA replication > preinitiation > MCM replicative DNA helicase complex > associated component BICE1 (1)
